Glyoxylate and dicarboxylate metabolism in Xanthomonas campestris pv. vesicatoria (strain 85-10)
Subsystem of Path2Models BMID000000140358, a genome-scale metabolic model of Xanthomonas campestris pv. vesicatoria (strain 85-10). It holds 20 reactions and 50 genes.
The model assigns no subsystems; reactions are grouped by the KEGG pathway of their KEGG reaction, so a group may be only a fragment of its pathway. Arrows are two-way because the pipeline did not curate directions.

1. isocitrate hydro-lyase (cis-aconitate-forming), EC 4.2.1.3
   H2O + cis-aconitate(3-) ⇌ isocitrate(3-)  (intracellular)
   Genes: XCV1158 or XCV1924 or XCV1927
   KEGG R01900

2. isocitrate glyoxylate-lyase (succinate-forming), EC 4.1.3.1
   isocitrate(3-) ⇌ succinate(2-) + glyoxylate  (intracellular)
   Genes: XCV0265
   KEGG R00479

3. acetyl-CoA:glyoxylate C-acetyltransferase (thioester-hydrolysing, carboxymethyl-forming), EC 2.3.3.9, 4.1.3.2
   H2O + acetyl-CoA(4-) + glyoxylate ⇌ H(+) + CoA + (S)-malate  (intracellular)
   Genes: XCV0264 or MetaCyc_GJF8_269_MONOMER
   KEGG R00472

4. (S)-malate:NAD+ oxidoreductase, EC 1.1.1.299, 1.1.1.37, 1.1.1.38
   H(+) + NADH(2-) + oxaloacetate ⇌ NAD(+) + (S)-malate  (intracellular)
   Genes: XCV1034 or MetaCyc_GJF8_1054_MONOMER
   KEGG R00342

5. glycine synthase, EC 1.4.4.2, 1.8.1.4, 2.1.2.10
   glycine + (6S)-5,6,7,8-tetrahydrofolate + NAD(+) ⇌ NADH(2-) + CO(2) + NH4(+) + (6R)-5,10-methylenetetrahydrofolate  (intracellular)
   Genes: XCV3195 or XCV3196 or MetaCyc_GJF8_1278_MONOMER
   KEGG R01221

6. 5,10-Methylenetetrahydrofolate:glycine hydroxymethyltransferase, EC 2.1.2.1
   (6R)-5,10-methylenetetrahydrofolate + H2O + glycine ⇌ L-serine + (6S)-5,6,7,8-tetrahydrofolate  (intracellular)
   Genes: XCV0794 or XCV3196 or MetaCyc_GJF8_809_MONOMER
   KEGG R00945

7. L-Serine:glyoxylate aminotransferase, EC 2.6.1.45
   L-serine + glyoxylate ⇌ glycine + 3-hydroxypyruvate  (intracellular)
   Genes: XCV0794
   KEGG R00588

8. 10-Formyltetrahydrofolate amidohydrolase, EC 3.5.1.10
   H2O + 10-formyltetrahydrofolate(2-) ⇌ H(+) + formate + (6S)-5,6,7,8-tetrahydrofolate  (intracellular)
   Genes: XCV0333 or MetaCyc_GJF8_338_MONOMER
   KEGG R00944

9. N-Formyl-L-glutamate amidohydrolase, EC 3.5.1.68
   formate + L-glutamate ⇌ N-formyl-L-glutamate(2-) + H2O  (intracellular)
   Genes: MetaCyc_GJF8_961_MONOMER
   KEGG R00525

10. L-Glutamate:ammonia ligase (ADP-forming), EC 6.3.1.2
   H(+) + L-glutamine zwitterion + ADP + phosphate ⇌ NH4(+) + ATP + L-glutamate  (intracellular)
   Genes: XCV0188 or XCV2656 or XCV2658 or MetaCyc_GJF8_191_MONOMER or MetaCyc_GJF8_2736_MONOMER or MetaCyc_GJF8_2738_MONOMER
   KEGG R00253

11. 4-hydroxy-2-oxoglutarate glyoxylate-lyase (pyruvate-forming), EC 4.1.1.3, 4.1.2.14, 4.1.3.16
   pyruvate + glyoxylate ⇌ 4-hydroxy-2-oxoglutarate(2-)  (intracellular)
   Genes: XCV2233
   KEGG R00470

12. citrate hydro-lyase (cis-aconitate-forming), EC 4.2.1.3, 4.2.1.4
   H2O + cis-aconitate(3-) ⇌ citrate  (intracellular)
   Genes: XCV1158 or XCV1924 or XCV1927 or MetaCyc_GJF8_1193_MONOMER or MetaCyc_GJF8_1980_MONOMER or MetaCyc_GJF8_1983_MONOMER
   KEGG R01325

13. acetyl-CoA:oxaloacetate C-acetyltransferase (thioester-hydrolysing), EC 2.3.3.1, 2.3.3.3, 4.1.3.7
   H2O + acetyl-CoA(4-) + oxaloacetate ⇌ H(+) + CoA + citrate  (intracellular)
   Genes: XCV3504 or MetaCyc_GJF8_3607_MONOMER
   KEGG R00351

14. Acetyl-CoA:acetyl-CoA C-acetyltransferase, EC 2.3.1.16, 2.3.1.9
   CoA + acetoacetyl-CoA(4-) ⇌ 2 acetyl-CoA(4-)  (intracellular)
   Genes: XCV0198 or XCV1401
   KEGG R00238

15. ATP:(R)-glycerate 3-phosphotransferase, EC 2.7.1.31
   H(+) + 3-phospho-D-glycerate + ADP ⇌ D-glycerate + ATP  (intracellular)
   Genes: XCV4472 or MetaCyc_GJF8_4591_MONOMER
   KEGG R01514

16. 2-Phosphoglycolate phosphohydrolase, EC 3.1.3.18
   H2O + 2-phosphonatoglycolate(3-) ⇌ glycolate + phosphate  (intracellular)
   Genes: XCV0603 or XCV2573 or XCV3464 or XCV3739 or MetaCyc_GJF8_3842_MONOMER or MetaCyc_GJF8_2651_MONOMER
   KEGG R01334

17. (R)-3-Hydroxybutanoyl-CoA:NADP+ oxidoreductase, EC 1.1.1.36
   H(+) + acetoacetyl-CoA(4-) + NADPH ⇌ (R)-3-hydroxybutanoyl-CoA(4-) + NADP(+)  (intracellular)
   Genes: XCV2598 or XCV3614
   KEGG R01977

18. (3R)-3-Hydroxybutanoyl-CoA hydro-lyase, EC 1.1.1.36, 4.2.1.55
   H2O + crotonoyl-CoA(4-) ⇌ (R)-3-hydroxybutanoyl-CoA(4-)  (intracellular)
   Genes: XCV1625 or MetaCyc_GJF8_1668_MONOMER
   KEGG R03027

19. D-Ribulose 1,5-bisphosphate oxygenase, EC 4.1.1.-, 4.1.1.39
   2 H(+) + 3-phospho-D-glycerate + 2-phosphonatoglycolate(3-) ⇌ D-ribulose 1,5-bisphosphate(4-) + dioxygen  (intracellular)
   Genes: XCV2888
   KEGG R03140

20. hydrogen-peroxide:hydrogen-peroxide oxidoreductase, EC 1.11.1.21, 1.11.1.6
   2 H2O + dioxygen ⇌ 2 hydrogen peroxide  (intracellular)
   Genes: XCV1240 or XCV4083 or XCV4122 or MetaCyc_GJF8_1275_MONOMER or MetaCyc_GJF8_1389_MONOMER or MetaCyc_GJF8_4194_MONOMER or MetaCyc_GJF8_4234_MONOMER
   KEGG R00009